Pathway: Alanine, aspartate and glutamate metabolism - Croceiramulus getboli
KEGG pathway cget00250
Organism: Croceiramulus getboli (Prokaryotes > Bacteria > Bacteroidota > Croceiramulus)
The steps and any description are KEGG's general ones. This genome's genes are matched to them by orthology.
Only part of this genome's gene assignments is listed here.
Class: Metabolism > Amino acid metabolism

Reactions:
- L-Glutamine => Ammonia + L-Glutamate. L-Glutamine + H2O <=> L-Glutamate + Ammonia (R00256, EC 6.3.5.5). Catalysed by carbamoyl-phosphate synthase large subunit: carB (P8624_10400).
- L-Glutamine => Carbamoyl phosphate. 2 ATP + L-Glutamine + HCO3- + H2O <=> 2 ADP + Orthophosphate + L-Glutamate + Carbamoyl phosphate (R00575, EC 6.3.5.5). Catalysed by carbamoyl-phosphate synthase large subunit: carB.
- L-Glutamine => D-Glucosamine 6-phosphate. L-Glutamine + D-Fructose 6-phosphate <=> L-Glutamate + D-Glucosamine 6-phosphate (R00768, EC 2.6.1.16). Catalysed by glutamine---fructose-6-phosphate transaminase (isomerizing): glmS (P8624_06030).
- L-Aspartate <=> L-Asparagine. ATP + L-Aspartate + L-Glutamine + H2O <=> AMP + Diphosphate + L-Asparagine + L-Glutamate (R00578, EC 6.3.5.4). Catalysed by asparagine synthase (glutamine-hydrolysing): asnB (P8624_07740).
